L-threonine biosynthesis in Roseibium album

Class: Amino-acid biosynthesis. Proteins placed by automatic annotation (unreviewed entries).

Sub-pathway: L-threonine from L-aspartate
Step 1 of 5: aspartate kinase (EC 2.7.2.4). Genes: lysC (LA5096_00753, A0A0M6Z990)
  L-aspartate + ATP = 4-phospho-L-aspartate + ADP [RHEA:23776]
Step 2 of 5: aspartate-semialdehyde dehydrogenase (EC 1.2.1.11). Genes: asd2 (LA5096_00855, A0A0M7A8C8)
  L-aspartate 4-semialdehyde + phosphate + NADP(+) = 4-phospho-L-aspartate + NADPH + H(+) [RHEA:24284]
Step 4 of 5: homoserine kinase (EC 2.7.1.39). Genes: thrB_1 (LA5096_03348, A0A0M6ZQA3)
  L-homoserine + ATP = O-phospho-L-homoserine + ADP + H(+) [RHEA:13985]
Step 5 of 5: threonine synthase (EC 4.2.3.1). Genes: thrC (LA5096_03342, A0A0M6ZDX9)
  O-phospho-L-homoserine + H2O = L-threonine + phosphate [RHEA:10840]

Not placed at a step:
Other members. Genes: hom (LA5096_04655, A0A0M7ARA3)
